S-adenosyl-L-methionine biosynthesis in Colwellia demingiae

Class: Amino-acid biosynthesis. Proteins placed by automatic annotation (unreviewed entries).

Sub-pathway: S-adenosyl-L-methionine from L-methionine
Step 1 of 1: methionine adenosyltransferase (EC 2.5.1.6). Genes: metK (ESZ36_07180, A0A5C6QLT6)
  L-methionine + ATP + H2O = S-adenosyl-L-methionine + phosphate + diphosphate [RHEA:21080]
